Bacterial cellulose biosynthesis in Parapusillimonas granuli

Class: Glycan metabolism. Proteins placed by automatic annotation (unreviewed entries).

Member: cellulose synthase (UDP-forming) (EC 2.4.1.12). Genes: bcsA (H0A72_01585, A0A853FQG1), bcsA (H0A72_01505, A0A853FV22)
  [(1->4)-beta-D-glucosyl](n) + UDP-alpha-D-glucose = [(1->4)-beta-D-glucosyl](n+1) + UDP + H(+) [RHEA:19929]
Other members. Genes: H0A72_01580 (A0A853FQC1), bcsB (H0A72_01500, A0A853FTG0), H0A72_01575 (A0A853FTR8), H0A72_01560 (A0A853FYT0), H0A72_01565 (A0A853FZF4), bcsC (H0A72_01490, A0A853G0M8)
